# Carbapenem biosynthesis - Treponema rectale
KEGG pathway trc00332
Organism: Treponema rectale (Prokaryotes > Bacteria > Spirochaetota > Treponema)
Projected from a reference pathway through KEGG orthologs, so not all of it need apply to this organism.
Class: Metabolism > Biosynthesis of other secondary metabolites

[Reactions]
- L-Glutamate => L-Glutamyl 5-phosphate. ATP + L-Glutamate <=> ADP + L-Glutamyl 5-phosphate (R00239, EC 2.7.2.11). Catalysed by glutamate 5-kinase: proB (DYE49_11685).
- L-Glutamyl 5-phosphate => L-Glutamate 5-semialdehyde. L-Glutamate 5-semialdehyde + Orthophosphate + NADP+ <=> L-Glutamyl 5-phosphate + NADPH + H+ (R03313, EC 1.2.1.41). Catalysed by glutamate-5-semialdehyde dehydrogenase: DYE49_11680.
